Lysine biosynthesis - Paenibacillus stellifer
KEGG pathway pste00300
Organism: Paenibacillus stellifer (Prokaryotes > Bacteria > Bacilli > Paenibacillus)
Projected from a reference pathway through KEGG orthologs, so not all of it need apply to this organism.
Only part of this genome's gene assignments is listed here.
Class: Metabolism > Amino acid metabolism

## Lysine biosynthesis, DAP aminotransferase pathway, aspartate => lysine (module M00527, complete in this genome)
Step 1: L-Aspartate => 4-Phospho-L-aspartate. ATP + L-Aspartate <=> ADP + 4-Phospho-L-aspartate (R00480, EC 2.7.2.4). Catalysed by aspartate kinase: PSTEL_16155, PSTEL_18320.
Step 2: 4-Phospho-L-aspartate => L-Aspartate 4-semialdehyde. L-Aspartate 4-semialdehyde + Orthophosphate + NADP+ <=> 4-Phospho-L-aspartate + NADPH + H+ (R02291, EC 1.2.1.11). Catalysed by aspartate-semialdehyde dehydrogenase: PSTEL_17925.
Step 3: L-Aspartate 4-semialdehyde => (2S,4S)-4-Hydroxy-2,3,4,5-tetrahydrodipicolinate. L-Aspartate 4-semialdehyde + Pyruvate <=> (2S,4S)-4-Hydroxy-2,3,4,5-tetrahydrodipicolinate + H2O (R10147, EC 4.3.3.7). Catalysed by 4-hydroxy-tetrahydrodipicolinate synthase: PSTEL_01935, PSTEL_16150, PSTEL_19110.
Step 4: (2S,4S)-4-Hydroxy-2,3,4,5-tetrahydrodipicolinate => 2,3,4,5-Tetrahydrodipicolinate. 2,3,4,5-Tetrahydrodipicolinate + NAD+ + H2O <=> (2S,4S)-4-Hydroxy-2,3,4,5-tetrahydrodipicolinate + NADH + H+ (R04198, EC 1.17.1.8). Catalysed by 4-hydroxy-tetrahydrodipicolinate reductase: PSTEL_17375. Alternatively: 2,3,4,5-Tetrahydrodipicolinate + NADP+ + H2O <=> (2S,4S)-4-Hydroxy-2,3,4,5-tetrahydrodipicolinate + NADPH + H+ (R04199, EC 1.17.1.8). Catalysed by 4-hydroxy-tetrahydrodipicolinate reductase: PSTEL_17375.
Step 5: 2,3,4,5-Tetrahydrodipicolinate <=> LL-2,6-Diaminoheptanedioate. LL-2,6-Diaminoheptanedioate + 2-Oxoglutarate <=> 2,3,4,5-Tetrahydrodipicolinate + L-Glutamate + H2O (R07613, EC 2.6.1.83). Catalysed by LL-diaminopimelate aminotransferase: PSTEL_01930, PSTEL_08450, PSTEL_19350.
Step 6: LL-2,6-Diaminoheptanedioate <=> meso-2,6-Diaminoheptanedioate (R02735, EC 5.1.1.7). Catalysed by diaminopimelate epimerase: PSTEL_12355.
Step 7: meso-2,6-Diaminoheptanedioate => L-Lysine. meso-2,6-Diaminoheptanedioate <=> L-Lysine + CO2 (R00451, EC 4.1.1.20). Catalysed by diaminopimelate decarboxylase: PSTEL_17870.

## Lysine biosynthesis, succinyl-DAP pathway, aspartate => lysine (module M00016, partly present)
Step 1: L-Aspartate => 4-Phospho-L-aspartate. Reaction R00480 (PSTEL_16155, PSTEL_18320), as in step 1 of module M00527.
Step 2: 4-Phospho-L-aspartate => L-Aspartate 4-semialdehyde. Reaction R02291 (PSTEL_17925), as in step 2 of module M00527.
Step 3: L-Aspartate 4-semialdehyde => (2S,4S)-4-Hydroxy-2,3,4,5-tetrahydrodipicolinate. Reaction R10147 (PSTEL_01935, PSTEL_16150, PSTEL_19110), as in step 3 of module M00527.
Step 4: (2S,4S)-4-Hydroxy-2,3,4,5-tetrahydrodipicolinate => 2,3,4,5-Tetrahydrodipicolinate. Reaction R04198 (PSTEL_17375), as in step 4 of module M00527. Alternatively: Reaction R04199 (PSTEL_17375), as in step 4 of module M00527.
Step 5: 2,3,4,5-Tetrahydrodipicolinate => N-Succinyl-2-L-amino-6-oxoheptanedioate. Reaction R04365.
Step 6: N-Succinyl-2-L-amino-6-oxoheptanedioate <=> N-Succinyl-LL-2,6-diaminoheptanedioate. N-Succinyl-LL-2,6-diaminoheptanedioate + 2-Oxoglutarate <=> N-Succinyl-2-L-amino-6-oxoheptanedioate + L-Glutamate (R04475, EC 2.6.1.17). Catalysed by acetylornithine/N-succinyldiaminopimelate aminotransferase: PSTEL_24890.
Step 7: N-Succinyl-LL-2,6-diaminoheptanedioate => LL-2,6-Diaminoheptanedioate. N-Succinyl-LL-2,6-diaminoheptanedioate + H2O <=> Succinate + LL-2,6-Diaminoheptanedioate (R02734, EC 3.5.1.18). Catalysed by succinyl-diaminopimelate desuccinylase: PSTEL_18710.
Step 8: LL-2,6-Diaminoheptanedioate <=> meso-2,6-Diaminoheptanedioate. Reaction R02735 (PSTEL_12355), as in step 6 of module M00527.
Step 9: meso-2,6-Diaminoheptanedioate => L-Lysine. Reaction R00451 (PSTEL_17870), as in step 7 of module M00527.

## Further reactions
2-Oxoadipate <=> L-2-Aminoadipate. L-2-Aminoadipate + 2-Oxoglutarate <=> 2-Oxoadipate + L-Glutamate (R01939, EC 2.6.1.39). Catalysed by 2-aminoadipate transaminase: PSTEL_07880, PSTEL_19660.
meso-2,6-Diaminoheptanedioate => UDP-N-acetylmuramoyl-L-alanyl-gamma-D-glutamyl-meso-2,6-diaminopimelate. ATP + UDP-N-acetylmuramoyl-L-alanyl-D-glutamate + meso-2,6-Diaminoheptanedioate <=> ADP + Orthophosphate + UDP-N-acetylmuramoyl-L-alanyl-gamma-D-glutamyl-meso-2,6-diaminopimelate (R02788, EC 6.3.2.13). Catalysed by UDP-N-acetylmuramoyl-L-alanyl-D-glutamate--2,6-diaminopimelate ligase: PSTEL_19490.
UDP-N-acetylmuramoyl-L-alanyl-gamma-D-glutamyl-meso-2,6-diaminopimelate => UDP-N-acetylmuramoyl-L-alanyl-D-glutamyl-6-carboxy-L-lysyl-D-alanyl-D-alanine. ATP + UDP-N-acetylmuramoyl-L-alanyl-gamma-D-glutamyl-meso-2,6-diaminopimelate + D-Alanyl-D-alanine <=> ADP + Orthophosphate + UDP-N-acetylmuramoyl-L-alanyl-D-glutamyl-6-carboxy-L-lysyl-D-alanyl-D-alanine (R04617, EC 6.3.2.10). Catalysed by UDP-N-acetylmuramoyl-tripeptide--D-alanyl-D-alanine ligase: PSTEL_19485.
L-Homoserine <=> L-Aspartate 4-semialdehyde. L-Homoserine + NAD+ <=> L-Aspartate 4-semialdehyde + NADH + H+ (R01773, EC 1.1.1.3). Catalysed by homoserine dehydrogenase: PSTEL_20465.
L-Homoserine <=> L-Aspartate 4-semialdehyde. L-Homoserine + NADP+ <=> L-Aspartate 4-semialdehyde + NADPH + H+ (R01775, EC 1.1.1.3). Catalysed by homoserine dehydrogenase: PSTEL_20465.

## Modules complete in this genome
Lysine biosynthesis, DAP aminotransferase pathway, aspartate => lysine (M00527)
